Pathway: Two-component system - Megasphaera elsdenii
KEGG pathway med02020
Organism: Megasphaera elsdenii (Prokaryotes > Bacteria > other Bacillota > Megasphaera)
The steps and any description are KEGG's general ones. This genome's genes are matched to them by orthology.
Class: Environmental Information Processing > Signal transduction

Two-component signal transduction systems enable bacteria to sense, respond, and adapt to changes in their environment or in their intracellular state. Each two-component system consists of a sensor protein-histidine kinase (HK) and a response regulator (RR). In the prototypical two-component pathway, the sensor HK phosphorylates its own conserved His residue in response to a signal(s) in the environment. Subsequently, the phosphoryl group of HK is transferred onto a specific Asp residue on the RR. The activated RR can then effect changes in cellular physiology, often by regulating gene expression. Two-component pathways thus often enable cells to sense and respond to stimuli by inducing changes in transcription.

## Interactions and regulation (reference wiring, genes placed by orthology)
* Key: -> activation, -| inhibition, => induced expression, =| repressed expression, --- binding, -+- dissociation, ..> indirect effect, -/- lost interaction, ... state change.
* Orthophosphate is linked to MELS_0112 [phoR] (relation type not given)
* MELS_0112 [phoR] -> MELS_0113 [phoB1] (phosphorylation)
* MELS_0113 [phoB1] => MELS_0363 [ALP]
* MELS_0350 [rpoN]/MELS_0442 [rpoN] => MELS_1551 [pilA]
* MELS_0892 [arlS] -> MELS_0893 [arlR] (phosphorylation)

## Genes
* MELS_0112: histidine kinase [K07636; EC 2.7.13.3]
* MELS_0113: two component transcriptional regulator [K07658]
* MELS_0363: alkaline phosphatase [K01077; EC 3.1.3.1]
* MELS_0111: phosphate binding protein [K02040]
* MELS_1035: trypsin [K04771; EC 3.4.21.107]
* MELS_0475: efflux transporter [K07799]
* MELS_0504: chromosomal replication initiator protein DnaA [K02313]
* MELS_0966: response regulators consisting of a CheY-like receiver domain and a winged-helix DNA-binding domain [K11521]
* MELS_1146: ATPase [K18345; EC 2.7.13.3]
* MELS_0892: integral membrane sensor signal transduction histidine kinase [K18940; EC 2.7.13.3]
* MELS_0893: DNA-binding response regulator [K18941]
* MELS_2159: malic enzyme [K00027; EC 1.1.1.38]
* MELS_0878: response regulator receiver domain protein [K07705]
* MELS_0512: transporter [K08177]
* MELS_1722: two component transcriptional regulator [K07694]
* MELS_0274: nitrogen regulatory protein P-II [K04751]
* MELS_1915: glutamine synthetase [K01915; EC 6.3.1.2]
* MELS_0034: coenzyme [K01034; EC 2.8.3.8, 2.8.3.9]
* MELS_0033: butyryl-CoA:acetoacetate CoA-transferase beta subunit [K01035; EC 2.8.3.8, 2.8.3.9]
* MELS_1025: acetyl-CoA C-acetyltransferase [K00626; EC 2.3.1.9]
* MELS_1026: acetyl-CoA C-acetyltransferase [K00626; EC 2.3.1.9]
* MELS_0350: RNA polymerase sigma-54 factor [K03092]
* MELS_0442: RNA polymerase sigma-54 factor [K03092]
* MELS_1551: putative general secretion pathway protein G [K02650]
* MELS_0915: type I secretion outer membrane protein [K12340]
* MELS_0810: polysaccharide export protein [K01991]
* MELS_1312: protein tyrosine phosphatase [K25307; EC 3.1.3.48]
* MELS_1321: protein tyrosine phosphatase [K25307; EC 3.1.3.48]
* MELS_1908: UDP-N-acetylglucosamine 2-epimerase [K01791; EC 5.1.3.14]
